Biosynthesis of various plant secondary metabolites - Paenibacillus riograndensis
KEGG pathway pri00999
Organism: Paenibacillus riograndensis (Prokaryotes > Bacteria > Bacilli > Paenibacillus)
Projected from a reference pathway through KEGG orthologs, so not all of it need apply to this organism.
Class: Metabolism > Biosynthesis of other secondary metabolites

## Reactions
L-Methionine => S-Adenosyl-L-methionine. Orthophosphate + Diphosphate + S-Adenosyl-L-methionine <=> ATP + L-Methionine + H2O (R00177, EC 2.5.1.6). Catalysed by S-adenosylmethionine synthetase: metK (PRIO_6292).
cis-beta-D-Glucosyl-2-hydroxycinnamate => cis-2-Hydroxycinnamate. cis-beta-D-Glucosyl-2-hydroxycinnamate + H2O <=> cis-2-Hydroxycinnamate + D-Glucose (R04998, EC 3.2.1.21). Catalysed by beta-glucosidase: PRIO_1846, bglB (PRIO_1850), PRIO_3096, PRIO_5970.
3-Dehydroshikimate => 3,5-Dehydroshikimate. 3-Dehydroshikimate + NADP+ <=> 3,5-Dehydroshikimate + NADPH + H+ (R12885, EC 1.1.1.25). Catalysed by shikimate dehydrogenase: PRIO_1877.
